L-homocysteine biosynthesis in Halodesulfurarchaeum formicicum

Class: Amino-acid biosynthesis. Proteins placed by automatic annotation (unreviewed entries).

Sub-pathway: L-homocysteine from S-adenosyl-L-homocysteine
Step 1 of 1: adenosylhomocysteinase (EC 3.13.2.1). Genes: ahcY (HSR6_0156, A0A1J1A9Q9)
  S-adenosyl-L-homocysteine + H2O = L-homocysteine + adenosine [RHEA:21708]
